A KEGG organism pathway
Organism: Gordonia rubripertincta (Prokaryotes > Bacteria > Actinomycetota > Gordonia)
Genes are placed on KEGG's reference pathway by orthology. The organism may not use every step.

[Interactions and regulation (reference wiring, genes placed by orthology)]
* ptsI activates ptsH by phosphorylation.
* ptsH activates fruA by phosphorylation.
* pfkB is linked to beta-D-Fructose 1,6-bisphosphate (relation type not given).

[Genes]
* ptsI (GCWB2_14225): Phosphoenolpyruvate-protein phosphotransferase [K08483; EC 2.7.3.9]
* ptsH (GCWB2_14245): Phosphocarrier protein HPr [K02784]
* fruA (GCWB2_14240): PTS system fructose-specific EIIABC component [K02770; EC 2.7.1.202]
* pfkB (GCWB2_14235): Putative phosphofructokinase PfkB [K00882; EC 2.7.1.56]

Name of this pathway: Phosphotransferase system (PTS) - Gordonia rubripertincta
KEGG pathway gru02060
Class: Environmental Information Processing > Membrane transport
